Organism: Homoserinimonas hongtaonis. Proteins placed by automatic annotation (unreviewed entries).

Sub-pathway: L-homocysteine from S-adenosyl-L-homocysteine
Step 1 of 1: adenosylhomocysteinase (EC 3.13.2.1). Genes: ahcY (DF220_11815, A0A2U1SWQ8)
  S-adenosyl-L-homocysteine + H2O = L-homocysteine + adenosine [RHEA:21708]

Pathway: L-homocysteine biosynthesis (amino-acid biosynthesis) in Homoserinimonas hongtaonis.
